1-deoxy-D-xylulose 5-phosphate biosynthesis in Actinomyces glycerinitolerans

Class: Metabolic intermediate biosynthesis. Proteins placed by automatic annotation (unreviewed entries).

Sub-pathway: 1-deoxy-D-xylulose 5-phosphate from D-glyceraldehyde 3-phosphate and pyruvate
Step 1 of 1: 1-deoxy-D-xylulose-5-phosphate synthase (EC 2.2.1.7). Genes: dxs (ACGLYG10_2257, A0A1M4S1A6)
  D-glyceraldehyde 3-phosphate + pyruvate + H(+) = 1-deoxy-D-xylulose 5-phosphate + CO2 [RHEA:12605]
